Upstream protein: INPP5D
Organism: Homo sapiens
Modification: phosphorylation
Evidence: text mining, prediction, high-throughput screens or automatic expansion of pathway diagrams; not curated as such by hand; the effect may be indirect
Protein name: Phosphatidylinositol 3,4,5-trisphosphate 5-phosphatase 1

Proteins and sites reported downstream:
1. PRKCB: Thr17 [NCI-PID]; Thr314 [NCI-PID]; Thr500 [NCI-PID]; Thr642 [NCI-PID]; Ser661 [NCI-PID]